Porphyrin metabolism - Pseudomonas avellanae
KEGG pathway pavl00860
Organism: Pseudomonas avellanae (Prokaryotes > Bacteria > other Gammaproteobacteria > Pseudomonas)
Projected from a reference pathway through KEGG orthologs, so not all of it need apply to this organism.
Class: Metabolism > Metabolism of cofactors and vitamins

[Heme biosynthesis, plants and bacteria, glutamate => heme (module M00121, complete in this genome)]
(1) L-Glutamate => L-Glutamyl-tRNA(Glu). tRNA(Glu) + L-Glutamate + ATP <=> L-Glutamyl-tRNA(Glu) + Diphosphate + AMP (R05578, EC 6.1.1.17). Catalysed by glutamyl-tRNA synthetase: BKM03_18480.
(2) L-Glutamyl-tRNA(Glu) => (S)-4-Amino-5-oxopentanoate. L-Glutamyl-tRNA(Glu) + NADPH + H+ <=> (S)-4-Amino-5-oxopentanoate + tRNA(Glu) + NADP+ (R04109, EC 1.2.1.70). Catalysed by glutamyl-tRNA reductase: BKM03_06370.
(3) (S)-4-Amino-5-oxopentanoate => 5-Aminolevulinate. 5-Aminolevulinate <=> (S)-4-Amino-5-oxopentanoate (R02272, EC 5.4.3.8). Catalysed by glutamate-1-semialdehyde 2,1-aminomutase: hemL (BKM03_25220).
(4) 5-Aminolevulinate => Porphobilinogen. 2 5-Aminolevulinate <=> Porphobilinogen + 2 H2O (R00036, EC 4.2.1.24). Catalysed by porphobilinogen synthase: BKM03_27625.
(5) Porphobilinogen => Hydroxymethylbilane. 4 Porphobilinogen + H2O <=> Hydroxymethylbilane + 4 Ammonia (R00084, EC 2.5.1.61). Catalysed by hydroxymethylbilane synthase: BKM03_00450.
(6) Hydroxymethylbilane => Uroporphyrinogen III. Hydroxymethylbilane <=> Uroporphyrinogen III + H2O (R03165, EC 4.2.1.75). Catalysed by uroporphyrinogen-III synthase: BKM03_00445.
(7) Uroporphyrinogen III => Coproporphyrinogen III. Uroporphyrinogen III <=> Coproporphyrinogen III + 4 CO2 (R03197, EC 4.1.1.37). Catalysed by uroporphyrinogen decarboxylase: BKM03_26930.
(8) Coproporphyrinogen III => Protoporphyrinogen IX. Coproporphyrinogen III + Oxygen <=> Protoporphyrinogen IX + 2 CO2 + 2 H2O (R03220, EC 1.3.3.3). Catalysed by coproporphyrinogen III oxidase: BKM03_00175. Alternatively: Coproporphyrinogen III + 2 S-Adenosyl-L-methionine <=> Protoporphyrinogen IX + 2 CO2 + 2 L-Methionine + 2 5'-Deoxyadenosine (R06895, EC 1.3.98.3). Catalysed by oxygen-independent coproporphyrinogen III oxidase: hemN (BKM03_19595).
(9) Protoporphyrinogen IX => Protoporphyrin. Protoporphyrinogen IX + 3 Acceptor <=> Protoporphyrin + 3 Reduced acceptor (R12605, EC 1.3.99.-). Catalysed by protoporphyrinogen IX oxidase: hemJ (BKM03_03380).
(10) Protoporphyrin => Heme. Protoporphyrin + Fe2+ <=> Heme + 2 H+ (R00310, EC 4.98.1.1). Catalysed by protoporphyrin/coproporphyrin ferrochelatase: BKM03_06485.

[Cobalamin biosynthesis, cobyrinate a,c-diamide => cobalamin (module M00122, complete in this genome)]
(1) Cob(II)yrinate a,c diamide => Adenosyl cobyrinate a,c diamide. 2 ATP + 2 Cob(II)yrinate a,c diamide + [Reduced NADPH---hemoprotein reductase] <=> 2 Triphosphate + 2 Adenosyl cobyrinate a,c diamide + [Oxidized NADPH---hemoprotein reductase] (R12184, EC 2.5.1.17). Catalysed by cob(I)alamin adenosyltransferase: BKM03_23730; cob(I)alamin adenosyltransferase: cobO (BKM03_21215).
(2) Adenosyl cobyrinate a,c diamide => Adenosyl cobyrinate hexaamide. Adenosyl cobyrinate a,c diamide + 4 L-Glutamine + 4 ATP + 4 H2O <=> Adenosyl cobyrinate hexaamide + 4 L-Glutamate + 4 Orthophosphate + 4 ADP (R05225, EC 6.3.5.10). Catalysed by adenosylcobyric acid synthase: BKM03_21190.
(3) Adenosyl cobyrinate hexaamide => Adenosyl cobinamide. ATP + Adenosyl cobyrinate hexaamide + (R)-1-Aminopropan-2-ol <=> ADP + Orthophosphate + Adenosyl cobinamide (R07302, EC 6.3.1.10). Catalysed by cobalamin biosynthesis protein CobC: BKM03_21195; adenosylcobinamide-phosphate synthase: BKM03_21200.
(4) Adenosyl cobinamide => Adenosyl cobinamide phosphate. Adenosyl cobinamide + ATP <=> Adenosyl cobinamide phosphate + ADP (R05221, EC 2.7.1.156). Catalysed by adenosylcobinamide kinase / adenosylcobinamide-phosphate guanylyltransferase: BKM03_21185. Alternatively: Adenosyl cobinamide + GTP <=> Adenosyl cobinamide phosphate + GDP (R06558, EC 2.7.1.156). Catalysed by adenosylcobinamide kinase / adenosylcobinamide-phosphate guanylyltransferase: BKM03_21185.
  Alternative to steps 3-4: Adenosyl cobyrinate hexaamide => Adenosyl cobinamide phosphate. Adenosyl cobyrinate hexaamide + D-1-Aminopropan-2-ol O-phosphate + ATP <=> Adenosyl cobinamide phosphate + ADP + Orthophosphate (R06529, EC 6.3.1.10). Catalysed by cobalamin biosynthesis protein CobC: BKM03_21195; adenosylcobinamide-phosphate synthase: BKM03_21200.
(5) Adenosyl cobinamide phosphate => Adenosine-GDP-cobinamide. Adenosyl cobinamide phosphate + GTP <=> Adenosine-GDP-cobinamide + Diphosphate (R05222, EC 2.7.7.62). Catalysed by adenosylcobinamide kinase / adenosylcobinamide-phosphate guanylyltransferase: BKM03_21185.
(6) New starting compound: Dimethylbenzimidazole => N1-(5-Phospho-alpha-D-ribosyl)-5,6-dimethylbenzimidazole. Nicotinate D-ribonucleotide + Dimethylbenzimidazole <=> Nicotinate + N1-(5-Phospho-alpha-D-ribosyl)-5,6-dimethylbenzimidazole + H+ (R04148, EC 2.4.2.21). Catalysed by nicotinate-nucleotide--dimethylbenzimidazole phosphoribosyltransferase: cobT (BKM03_21180).
(7) N1-(5-Phospho-alpha-D-ribosyl)-5,6-dimethylbenzimidazole => alpha-Ribazole. N1-(5-Phospho-alpha-D-ribosyl)-5,6-dimethylbenzimidazole + H2O <=> alpha-Ribazole + Orthophosphate (R04594, EC 3.1.3.73). Catalysed by alpha-ribazole phosphatase: BKM03_21175.
(8) Adenosine-GDP-cobinamide + alpha-Ribazole => Cobamide coenzyme. Cobamide coenzyme + GMP <=> Adenosine-GDP-cobinamide + alpha-Ribazole (R05223, EC 2.7.8.26). Catalysed by adenosylcobinamide-GDP ribazoletransferase: BKM03_21170.

[Siroheme biosynthesis, glutamyl-tRNA => siroheme (module M00846, complete in this genome)]
(1) L-Glutamyl-tRNA(Glu) => (S)-4-Amino-5-oxopentanoate. Reaction R04109 (BKM03_06370), as in step 2 of module M00121.
(2) (S)-4-Amino-5-oxopentanoate => 5-Aminolevulinate. Reaction R02272 (hemL), as in step 3 of module M00121.
(3) 5-Aminolevulinate => Porphobilinogen. Reaction R00036 (BKM03_27625), as in step 4 of module M00121.
(4) Porphobilinogen => Hydroxymethylbilane. Reaction R00084 (BKM03_00450), as in step 5 of module M00121.
(5) Hydroxymethylbilane => Uroporphyrinogen III. Reaction R03165 (BKM03_00445), as in step 6 of module M00121.
(6) Uroporphyrinogen III => Precorrin 2. 2 S-Adenosyl-L-methionine + Uroporphyrinogen III <=> 2 S-Adenosyl-L-homocysteine + Precorrin 2 (R03194, EC 2.1.1.107). Catalysed by uroporphyrin-III C-methyltransferase / precorrin-2 dehydrogenase / sirohydrochlorin ferrochelatase: cobA (BKM03_12265); uroporphyrin-III C-methyltransferase: cobA (BKM03_17780); uroporphyrin-III C-methyltransferase: BKM03_00440.
(7) Precorrin 2 => Sirohydrochlorin. Precorrin 2 + NAD+ <=> Sirohydrochlorin + NADH + H+ (R03947, EC 1.3.1.76). Catalysed by uroporphyrin-III C-methyltransferase / precorrin-2 dehydrogenase / sirohydrochlorin ferrochelatase: cobA.
(8) Sirohydrochlorin => Siroheme. Siroheme + 2 H+ <=> Fe2+ + Sirohydrochlorin (R02864, EC 4.99.1.4). Catalysed by uroporphyrin-III C-methyltransferase / precorrin-2 dehydrogenase / sirohydrochlorin ferrochelatase: cobA.

[Cobalamin biosynthesis, anaerobic, uroporphyrinogen III => sirohydrochlorin => cobyrinate a,c-diamide (module M00924, partly present)]
(1) Uroporphyrinogen III => Precorrin 2. Reaction R03194 (cobA, BKM03_00440), as in step 6 of module M00846.
(2) Precorrin 2 => Sirohydrochlorin. Reaction R03947 (cobA), as in step 7 of module M00846.
(3) Sirohydrochlorin => Cobalt-sirohydrochlorin. Reaction R05807. No gene is listed for this step.
(4) Cobalt-sirohydrochlorin => Cobalt-factor III. Cobalt-sirohydrochlorin + S-Adenosyl-L-methionine <=> Cobalt-factor III + S-Adenosyl-L-homocysteine (R05808, EC 2.1.1.151). Catalysed by precorrin-2/cobalt-factor-2 C20-methyltransferase: BKM03_25610.
(5) Cobalt-factor III => Cobalt-precorrin 4. S-Adenosyl-L-methionine + Cobalt-factor III + Reduced acceptor <=> S-Adenosyl-L-homocysteine + Cobalt-precorrin 4 + Acceptor (R11580, EC 2.1.1.272). Catalysed by cobalt-precorrin 5A hydrolase / cobalt-factor III methyltransferase / precorrin-3B C17-methyltransferase: cobJ (BKM03_25605).
(6) Cobalt-precorrin 4 => Cobalt-precorrin 5A. Cobalt-precorrin 4 + S-Adenosyl-L-methionine <=> Cobalt-precorrin 5A + S-Adenosyl-L-homocysteine (R05810, EC 2.1.1.271). Catalysed by precorrin-4/cobalt-precorrin-4 C11-methyltransferase: cobM (BKM03_13315).
(7) Cobalt-precorrin 5A => Cobalt-precorrin 5B. Cobalt-precorrin 5A + H2O <=> Cobalt-precorrin 5B + Acetaldehyde (R07772, EC 3.7.1.12). Catalysed by cobalt-precorrin 5A hydrolase: BKM03_13320; cobalt-precorrin 5A hydrolase / cobalt-factor III methyltransferase / precorrin-3B C17-methyltransferase: cobJ.
(8) Cobalt-precorrin 5B => Cobalt-precorrin 6. Cobalt-precorrin 5B + S-Adenosyl-L-methionine <=> Cobalt-precorrin 6 + S-Adenosyl-L-homocysteine (R07773, EC 2.1.1.195). Catalysed by cobalt-precorrin-5B (C1)-methyltransferase: BKM03_25630.
(9) Cobalt-precorrin 6 => Cobalt-dihydro-precorrin 6. Cobalt-precorrin 6 + NADH + H+ <=> Cobalt-dihydro-precorrin 6 + NAD+ (R05812, EC 1.3.1.106). Catalysed by precorrin-6A/cobalt-precorrin-6A reductase: BKM03_25635.
(10) Cobalt-dihydro-precorrin 6 => Cobalt-precorrin 7. Cobalt-dihydro-precorrin 6 + S-Adenosyl-L-methionine <=> Cobalt-precorrin 7 + S-Adenosyl-L-homocysteine + CO2 (R07774, EC 2.1.1.196). Catalysed by precorrin-6B C5,15-methyltransferase / cobalt-precorrin-6B C5,C15-methyltransferase: BKM03_25625.
(11) Cobalt-precorrin 7 => Cobalt-precorrin 8. Cobalt-precorrin 7 + S-Adenosyl-L-methionine <=> Cobalt-precorrin 8 + S-Adenosyl-L-homocysteine (R07775, EC 2.1.1.289). Catalysed by precorrin-6B C5,15-methyltransferase / cobalt-precorrin-6B C5,C15-methyltransferase: BKM03_25625.
(12) Cobalt-precorrin 8 <=> Cobyrinate (R05814, EC 5.4.99.60). Catalysed by precorrin-8X/cobalt-precorrin-8 methylmutase: BKM03_25615.
(13) Cobyrinate => Cob(II)yrinate a,c diamide. Cobyrinate + 2 L-Glutamine + 2 ATP + 2 H2O <=> Cob(II)yrinate a,c diamide + 2 L-Glutamate + 2 ADP + 2 Orthophosphate (R05815, EC 6.3.5.11). Catalysed by cobyrinic acid a,c-diamide synthase: BKM03_21210.

[Cobalamin biosynthesis, aerobic, uroporphyrinogen III => precorrin 2 => cobyrinate a,c-diamide (module M00925, partly present)]
(1) Uroporphyrinogen III => Precorrin 2. Reaction R03194 (cobA, BKM03_00440), as in step 6 of module M00846.
(2) Precorrin 2 => Precorrin 3A. S-Adenosyl-L-methionine + Precorrin 2 <=> S-Adenosyl-L-homocysteine + Precorrin 3A + H+ (R03948, EC 2.1.1.130). Catalysed by precorrin-2/cobalt-factor-2 C20-methyltransferase: BKM03_25610.
(3) Precorrin 3A => Precorrin 3B. Precorrin 3A + Oxygen + NADH + H+ <=> Precorrin 3B + NAD+ + H2O (R05217, EC 1.14.13.83). Catalysed by precorrin-3B synthase: cobG (BKM03_25620).
(4) Precorrin 3B => Precorrin 4. S-Adenosyl-L-methionine + Precorrin 3B <=> S-Adenosyl-L-homocysteine + Precorrin 4 (R05180, EC 2.1.1.131). Catalysed by cobalt-precorrin 5A hydrolase / cobalt-factor III methyltransferase / precorrin-3B C17-methyltransferase: cobJ.
(5) Precorrin 4 => Precorrin 5. S-Adenosyl-L-methionine + Precorrin 4 <=> S-Adenosyl-L-homocysteine + Precorrin 5 (R05181, EC 2.1.1.133). Catalysed by precorrin-4/cobalt-precorrin-4 C11-methyltransferase: cobM.
(6) Precorrin 5 => Precorrin 6X. Precorrin 6X + Acetate + S-Adenosyl-L-homocysteine <=> Precorrin 5 + S-Adenosyl-L-methionine + H2O (R05219, EC 2.1.1.152). Catalysed by precorrin-6A synthase: BKM03_15695.
(7) Precorrin 6X => Precorrin 6Y. Precorrin 6Y + NADP+ <=> Precorrin 6X + NADPH + H+ (R05150, EC 1.3.1.54). Catalysed by precorrin-6A/cobalt-precorrin-6A reductase: BKM03_25635.
(8) Precorrin 6Y => Precorrin 8X. 2 S-Adenosyl-L-methionine + Precorrin 6Y <=> 2 S-Adenosyl-L-homocysteine + Precorrin 8X + CO2 (R05149, EC 2.1.1.132). Catalysed by precorrin-6B C5,15-methyltransferase / cobalt-precorrin-6B C5,C15-methyltransferase: BKM03_25625.
(9) Precorrin 8X <=> Hydrogenobyrinate (R05177, EC 5.4.99.61). Catalysed by precorrin-8X/cobalt-precorrin-8 methylmutase: BKM03_25615.
(10) Hydrogenobyrinate => Hydrogenobyrinate a,c diamide. Hydrogenobyrinate + 2 L-Glutamine + 2 ATP + 2 H2O <=> Hydrogenobyrinate a,c diamide + 2 Orthophosphate + 2 L-Glutamate + 2 ADP (R05224, EC 6.3.5.9). Catalysed by cobyrinic acid a,c-diamide synthase: BKM03_21210.
(11) Hydrogenobyrinate a,c diamide => Cob(II)yrinate a,c diamide. Hydrogenobyrinate a,c diamide + Cobalt ion + ATP + H2O <=> Cob(II)yrinate a,c diamide + Orthophosphate + ADP + H+ (R05227, EC 6.6.1.2). Catalysed by cobaltochelatase CobN: BKM03_13340.

[Further reactions]
  Coproporphyrin III => Fe-coproporphyrin III. Fe-coproporphyrin III + 2 H+ <=> Coproporphyrin III + Fe2+ (R11329, EC 4.99.1.9). Catalysed by protoporphyrin/coproporphyrin ferrochelatase: BKM03_06485.
  Cob(I)yrinate a,c diamide => Adenosyl cobyrinate a,c diamide. Cob(I)yrinate a,c diamide + ATP <=> Adenosyl cobyrinate a,c diamide + Triphosphate (R05220, EC 2.5.1.17). Catalysed by cob(I)alamin adenosyltransferase: BKM03_23730; cob(I)alamin adenosyltransferase: cobO.
  Uroporphyrinogen I => Coproporphyrinogen I. Uroporphyrinogen I <=> Coproporphyrinogen I + 4 CO2 (R04972, EC 4.1.1.37). Catalysed by uroporphyrinogen decarboxylase: BKM03_26930.
  Protoporphyrin => Magnesium protoporphyrin. ATP + Protoporphyrin + Magnesium cation + H2O <=> ADP + Orthophosphate + Magnesium protoporphyrin + 2 H+ (R03877, EC 6.6.1.1). Catalysed by magnesium chelatase subunit I: BKM03_13345.
  Fe2+ => Fe3+. Oxygen + 4 Fe2+ + 4 H+ <=> 4 Fe3+ + 2 H2O (R00078, EC 1.16.3.1). Catalysed by bacterioferritin: bfr (BKM03_03680), BKM03_25805, bfr (BKM03_22565).
  Heme => Heme O. Heme + H2O + trans,trans-Farnesyl diphosphate <=> Heme O + Diphosphate (R07411, EC 2.5.1.141). Catalysed by heme o synthase: BKM03_07445.
  Heme => Biliverdin-IX-delta + Fe2+. Heme + 3 Reduced acceptor + 3 Oxygen <=> Biliverdin-IX-delta + CO + Fe2+ + 3 Acceptor + 3 H2O (R11816, EC 1.14.99.58). Catalysed by heme oxygenase (biliverdin-IX-beta and delta-forming): BKM03_07220.
  Heme => Biliverdin-IX-beta + Fe2+. Heme + 3 Reduced acceptor + 3 Oxygen <=> Biliverdin-IX-beta + CO + Fe2+ + 3 Acceptor + 3 H2O (R11817, EC 1.14.99.58). Catalysed by heme oxygenase (biliverdin-IX-beta and delta-forming): BKM03_07220.
  Cob(I)alamin => Cobamide coenzyme. ATP + Cob(I)alamin <=> Triphosphate + Cobamide coenzyme (R01492, EC 2.5.1.17). Catalysed by cob(I)alamin adenosyltransferase: BKM03_23730; cob(I)alamin adenosyltransferase: cobO.
  Cobinamide => Adenosyl cobinamide. ATP + Cobinamide <=> Triphosphate + Adenosyl cobinamide (R07268, EC 2.5.1.17). Catalysed by cob(I)alamin adenosyltransferase: BKM03_23730; cob(I)alamin adenosyltransferase: cobO.

[Modules complete in this genome]
  Heme biosynthesis, plants and bacteria, glutamate => heme (M00121)
  Cobalamin biosynthesis, cobyrinate a,c-diamide => cobalamin (M00122)
  Siroheme biosynthesis, glutamyl-tRNA => siroheme (M00846)
